adenosylcobinamideGDP salvage from cobinamide II

Organism: Rhodobacter sphaeroides 2.4.1
Source: GCF_000012905Cyc 28.1 (computationally predicted pathway/genome database)

Identifier: PWY-7972
Pathway class: Adenosylcobalamin Salvage from Cobinamide
Linked pathways: adenosylcobinamide-GDP -> adenosylcobalamin biosynthesis from adenosylcobinamide-GDP I
Evidence: experimental

Reaction steps:
1. cob(II)inamide + a [corrinoid adenosyltransferase] => [corrinoid adenosyltranferase]-cob(II)inamide (RXN-19342)
   enzyme: cob(I)yrinic acid a,c-diamide adenosyltransferase, encoded by cobO (RSP_2831)
   enzyme: 5,6-dimethylbenzimidazole synthase, encoded by RSP_3218
   enzyme: ATP:cob(I)alamin adenosyltransferase, encoded by pduO (RSP_1692)
2. a [reduced flavoprotein] + 2 [corrinoid adenosyltranferase]-cob(II)inamide => an [oxidized flavoprotein] + 2 H+ + 2 [corrinoid adenosyltranferase]-cob(I)inamide (RXN-19338; spontaneous)
3. 2 ATP + 2 [corrinoid adenosyltranferase]-cob(I)inamide => 2 adenosylcobinamide + 2 triphosphate + 2 [corrinoid adenosyltransferase] (RXN-19343)
   enzyme: ATP:cob(I)alamin adenosyltransferase, encoded by pduO (RSP_1692)
   enzyme: cob(I)yrinic acid a,c-diamide adenosyltransferase, encoded by cobO (RSP_2831)
   enzyme: 5,6-dimethylbenzimidazole synthase, encoded by RSP_3218
4. adenosylcobinamide + H2O => (R)-1-aminopropan-2-ol + adenosylcobyrate (EC 3.5.1.90; R346-RXN)
   no enzyme is linked to this step in the database
5. ATP + adenosylcobyrate + (R)-1-amino-2-propanol O-2-phosphate => ADP + adenosyl-cobinamide phosphate + phosphate + H+ (EC 6.3.1.10; RXN-6261)
   enzyme: adenosylcobinamide-phosphate synthase, encoded by cobD (RSP_0430)
6. H+ + adenosyl-cobinamide phosphate + GTP => adenosylcobinamide-GDP + diphosphate (EC 2.7.7.62; COBINPGUANYLYLTRANS-RXN)
   enzyme: adenosylcobinamide kinase/adenosylcobinamide phosphate guanyltransferase, encoded by RSP_0602

Genes (5): cobO, RSP_3218, pduO, cobD, RSP_0602
